Organism: Lacticaseibacillus camelliae DSM 22697 = JCM 13995. Proteins placed by automatic annotation (unreviewed entries).

Sub-pathway: 5,6,7,8-tetrahydrofolate from 7,8-dihydrofolate
Step 1 of 1: dihydrofolate reductase (EC 1.5.1.3). Genes: FC75_GL000463 (A0A0R2EZX7)
  (6S)-5,6,7,8-tetrahydrofolate + NADP(+) = 7,8-dihydrofolate + NADPH + H(+) [RHEA:15009]

Pathway: tetrahydrofolate biosynthesis (cofactor biosynthesis) in Lacticaseibacillus camelliae DSM 22697 = JCM 13995.
